A KEGG organism pathway
Organism: Phototrophicus methaneseepsis (Prokaryotes > Bacteria > Chloroflexota > Phototrophicus)
Genes are placed on KEGG's reference pathway by orthology. The organism may not use every step.

## Reaction sequence 1
(1) alpha-D-Glucose => alpha-D-Glucose 6-phosphate. ATP + alpha-D-Glucose <=> ADP + alpha-D-Glucose 6-phosphate (R01786, EC 2.7.1.2). Catalysed by glucokinase: G4Y79_06755, G4Y79_17890, G4Y79_20400. Alternatively: Polyphosphate + alpha-D-Glucose <=> Polyphosphate + alpha-D-Glucose 6-phosphate (R02189, EC 2.7.1.63). Catalysed by polyphosphate glucokinase: G4Y79_15815.
(2) alpha-D-Glucose 6-phosphate <=> D-Fructose 6-phosphate (R13199, EC 5.3.1.9). Catalysed by transaldolase / glucose-6-phosphate isomerase: G4Y79_08170.
(3) D-Fructose 6-phosphate => D-Fructose 1,6-bisphosphate. ATP + D-Fructose 6-phosphate <=> ADP + D-Fructose 1,6-bisphosphate (R00756, EC 2.7.1.11). Catalysed by 6-phosphofructokinase 1: pfkA (G4Y79_19525); 6-phosphofructokinase 2: G4Y79_02155; ATP-dependent phosphofructokinase / diphosphate-dependent phosphofructokinase: G4Y79_04220.
(4) D-Fructose 1,6-bisphosphate <=> Glycerone phosphate + D-Glyceraldehyde 3-phosphate (R01068, EC 4.1.2.13). Catalysed by fructose-bisphosphate aldolase, class I: G4Y79_24425.
(5) Glycerone phosphate <=> D-Glyceraldehyde 3-phosphate. D-Glyceraldehyde 3-phosphate <=> Glycerone phosphate (R01015, EC 5.3.1.1). Catalysed by triosephosphate isomerase (TIM): G4Y79_15745.
(6) D-Glyceraldehyde 3-phosphate <=> 3-Phospho-D-glyceroyl phosphate. D-Glyceraldehyde 3-phosphate + Orthophosphate + NAD+ <=> 3-Phospho-D-glyceroyl phosphate + NADH + H+ (R01061, EC 1.2.1.12, 1.2.1.59). Catalysed by glyceraldehyde 3-phosphate dehydrogenase (phosphorylating): gap (G4Y79_00130), G4Y79_05660, gap (G4Y79_15765); glyceraldehyde-3-phosphate dehydrogenase (NAD(P)+) (phosphorylating): G4Y79_01775, G4Y79_01975. Alternatively: D-Glyceraldehyde 3-phosphate + Orthophosphate + NADP+ <=> 3-Phospho-D-glyceroyl phosphate + NADPH + H+ (R01063, EC 1.2.1.59). Catalysed by glyceraldehyde-3-phosphate dehydrogenase (NAD(P)+) (phosphorylating): G4Y79_01775, G4Y79_01975.
(7) 3-Phospho-D-glyceroyl phosphate <=> 3-Phospho-D-glycerate. ATP + 3-Phospho-D-glycerate <=> ADP + 3-Phospho-D-glyceroyl phosphate (R01512, EC 2.7.2.3). Catalysed by phosphoglycerate kinase: G4Y79_15760.
(8) 3-Phospho-D-glycerate <=> 2-Phospho-D-glycerate. 2-Phospho-D-glycerate <=> 3-Phospho-D-glycerate (R01518, EC 5.4.2.11). Catalysed by 2,3-bisphosphoglycerate-dependent phosphoglycerate mutase: G4Y79_00270.
(9) 2-Phospho-D-glycerate <=> Phosphoenolpyruvate. 2-Phospho-D-glycerate <=> Phosphoenolpyruvate + H2O (R00658, EC 4.2.1.11). Catalysed by enolase 1/2/3: eno (G4Y79_15575).
(10) Phosphoenolpyruvate => Pyruvate. ATP + Pyruvate <=> ADP + Phosphoenolpyruvate (R00200, EC 2.7.1.40). Catalysed by pyruvate kinase: G4Y79_09005, pyk (G4Y79_15570).

## Reaction sequence 2
(1) Oxaloacetate => Phosphoenolpyruvate. ATP + Oxaloacetate <=> ADP + Phosphoenolpyruvate + CO2 (R00341, EC 4.1.1.49). Catalysed by phosphoenolpyruvate carboxykinase (ATP): pckA (G4Y79_17960).
(2) Phosphoenolpyruvate <=> 2-Phospho-D-glycerate. Reaction R00658 (eno), as in step 9 of reaction sequence 1.
(3) 2-Phospho-D-glycerate <=> 3-Phospho-D-glycerate. Reaction R01518 (G4Y79_00270), as in step 8 of reaction sequence 1.
(4) 3-Phospho-D-glycerate <=> 3-Phospho-D-glyceroyl phosphate. Reaction R01512 (G4Y79_15760), as in step 7 of reaction sequence 1.
(5) 3-Phospho-D-glyceroyl phosphate <=> D-Glyceraldehyde 3-phosphate. Reaction R01061 (gap, G4Y79_05660, G4Y79_01775, G4Y79_01975), as in step 6 of reaction sequence 1. Alternatively: Reaction R01063 (G4Y79_01775, G4Y79_01975), as in step 6 of reaction sequence 1.
(6) D-Glyceraldehyde 3-phosphate <=> Glycerone phosphate. Reaction R01015 (G4Y79_15745), as in step 5 of reaction sequence 1.
(7) Glycerone phosphate + D-Glyceraldehyde 3-phosphate <=> D-Fructose 1,6-bisphosphate. Reaction R01068 (G4Y79_24425), as in step 4 of reaction sequence 1.
(8) D-Fructose 1,6-bisphosphate => D-Fructose 6-phosphate. D-Fructose 1,6-bisphosphate + H2O <=> D-Fructose 6-phosphate + Orthophosphate (R00762, EC 3.1.3.11). Catalysed by fructose-1,6-bisphosphatase I: fbp (G4Y79_00280).

## Reaction sequence 3
(1) Pyruvate + Thiamin diphosphate => 2-(alpha-Hydroxyethyl)thiamine diphosphate. Pyruvate + Thiamin diphosphate <=> 2-(alpha-Hydroxyethyl)thiamine diphosphate + CO2 (R00014, EC 1.2.4.1). Catalysed by pyruvate dehydrogenase E1 component subunit alpha: G4Y79_22845; pyruvate dehydrogenase E1 component subunit beta: G4Y79_22840.
(2) 2-(alpha-Hydroxyethyl)thiamine diphosphate + Enzyme N6-(lipoyl)lysine <=> [Dihydrolipoyllysine-residue acetyltransferase] S-acetyldihydrolipoyllysine + Thiamin diphosphate (R03270, EC 1.2.4.1). Catalysed by pyruvate dehydrogenase E1 component subunit alpha: G4Y79_22845; pyruvate dehydrogenase E1 component subunit beta: G4Y79_22840.
(3) [Dihydrolipoyllysine-residue acetyltransferase] S-acetyldihydrolipoyllysine <=> Acetyl-CoA + Enzyme N6-(dihydrolipoyl)lysine. Acetyl-CoA + Enzyme N6-(dihydrolipoyl)lysine <=> CoA + [Dihydrolipoyllysine-residue acetyltransferase] S-acetyldihydrolipoyllysine (R02569, EC 2.3.1.12). Catalysed by pyruvate dehydrogenase E2 component (dihydrolipoyllysine-residue acetyltransferase): G4Y79_22835.
* Alternative to steps 1-3: Pyruvate => Acetyl-CoA. Pyruvate + CoA + NAD+ <=> Acetyl-CoA + CO2 + NADH + H+ (R00209, EC 1.2.1.104). Catalysed by pyruvate dehydrogenase E1 component subunit alpha: G4Y79_22845; pyruvate dehydrogenase E1 component subunit beta: G4Y79_22840; dihydrolipoyl dehydrogenase: lpdA (G4Y79_20290); pyruvate dehydrogenase E2 component (dihydrolipoyllysine-residue acetyltransferase): G4Y79_22835. Alternatively: 2 Reduced ferredoxin + Acetyl-CoA + CO2 + 2 H+ <=> 2 Oxidized ferredoxin + Pyruvate + CoA (R01196, EC 1.2.7.11). Catalysed by 2-oxoglutarate/2-oxoacid ferredoxin oxidoreductase subunit alpha: G4Y79_12655; 2-oxoglutarate/2-oxoacid ferredoxin oxidoreductase subunit beta: G4Y79_12650.
(4) Enzyme N6-(dihydrolipoyl)lysine <=> Enzyme N6-(lipoyl)lysine. Enzyme N6-(dihydrolipoyl)lysine + NAD+ <=> Enzyme N6-(lipoyl)lysine + NADH + H+ (R07618, EC 1.8.1.4). Catalysed by dihydrolipoyl dehydrogenase: lpdA.

## Further reactions
* alpha-D-Glucose <=> beta-D-Glucose (R01602, EC 5.1.3.3). Catalysed by aldose 1-epimerase: G4Y79_19515.
* beta-D-Glucose => beta-D-Glucose 6-phosphate. ATP + beta-D-Glucose <=> ADP + beta-D-Glucose 6-phosphate (R01600, EC 2.7.1.2). Catalysed by glucokinase: G4Y79_06755, G4Y79_17890, G4Y79_20400.
* beta-D-Glucose => beta-D-Glucose 6-phosphate. Polyphosphate + beta-D-Glucose <=> Polyphosphate + beta-D-Glucose 6-phosphate (R02187, EC 2.7.1.63). Catalysed by polyphosphate glucokinase: G4Y79_15815.
* alpha-D-Glucose 6-phosphate <=> beta-D-Glucose 6-phosphate (R02739, EC 5.3.1.9). Catalysed by transaldolase / glucose-6-phosphate isomerase: G4Y79_08170.
* alpha-D-Glucose 6-phosphate <=> beta-D-Fructose 6-phosphate (R02740, EC 5.3.1.9). Catalysed by transaldolase / glucose-6-phosphate isomerase: G4Y79_08170.
* D-Fructose 6-phosphate <=> D-Fructose 1,6-bisphosphate. Diphosphate + D-Fructose 6-phosphate <=> Orthophosphate + D-Fructose 1,6-bisphosphate (R00764, EC 2.7.1.90). Catalysed by ATP-dependent phosphofructokinase / diphosphate-dependent phosphofructokinase: G4Y79_04220.
* Pyruvate <=> Phosphoenolpyruvate. ATP + Pyruvate + H2O <=> AMP + Phosphoenolpyruvate + Orthophosphate (R00199, EC 2.7.9.2). Catalysed by pyruvate, water dikinase: G4Y79_24310.
* Acetaldehyde <=> Acetate. Acetaldehyde + NAD+ + H2O <=> Acetate + NADH + H+ (R00710, EC 1.2.1.3). Catalysed by aldehyde dehydrogenase (NAD+): G4Y79_06815.
* (S)-Lactate <=> Pyruvate. (S)-Lactate + NAD+ <=> Pyruvate + NADH + H+ (R00703, EC 1.1.1.27). Catalysed by L-lactate dehydrogenase: G4Y79_17100.
* Ethanol <=> Acetaldehyde. Ethanol + NAD+ <=> Acetaldehyde + NADH + H+ (R00754, EC 1.1.1.1). Catalysed by S-(hydroxymethyl)glutathione dehydrogenase / alcohol dehydrogenase: G4Y79_02385.
* D-Glucose 1-phosphate <=> alpha-D-Glucose 6-phosphate (R00959, EC 5.4.2.2). Catalysed by phosphomannomutase / phosphoglucomutase: G4Y79_18225.
* Salicin 6-phosphate => beta-D-Glucose 6-phosphate. Salicin 6-phosphate + H2O <=> Salicyl alcohol + beta-D-Glucose 6-phosphate (R05134, EC 3.2.1.86). Catalysed by 6-phospho-beta-glucosidase: G4Y79_06580.
* Arbutin 6-phosphate => beta-D-Glucose 6-phosphate. Arbutin 6-phosphate + H2O <=> Hydroquinone + beta-D-Glucose 6-phosphate (R05133, EC 3.2.1.86). Catalysed by 6-phospho-beta-glucosidase: G4Y79_06580.

## Compounds on the reference map, across all species
Pyruvate; Acetyl-CoA; D-Glucose; Acetate; Oxaloacetate; Thiamin diphosphate; Phosphoenolpyruvate; Acetaldehyde; D-Fructose 6-phosphate; D-Glucose 1-phosphate; Glycerone phosphate; D-Glyceraldehyde 3-phosphate; (S)-Lactate; 3-Phospho-D-glycerate; beta-D-Glucose; 3-Phospho-D-glyceroyl phosphate; alpha-D-Glucose; D-Fructose 1,6-bisphosphate; Ethanol; 2-Phospho-D-glycerate; alpha-D-Glucose 6-phosphate; 2,3-Bisphospho-D-glycerate; beta-D-Glucose 6-phosphate; Salicin; 2-(alpha-Hydroxyethyl)thiamine diphosphate; Arbutin; Arbutin 6-phosphate; Salicin 6-phosphate; Enzyme N6-(lipoyl)lysine; Enzyme N6-(dihydrolipoyl)lysine; [Dihydrolipoyllysine-residue acetyltransferase] S-acetyldihydrolipoyllysine

The pathway described above: Glycolysis / Gluconeogenesis - Phototrophicus methaneseepsis
KEGG pathway pmet00010
Class: Metabolism > Carbohydrate metabolism

Glycolysis is the process of converting glucose into pyruvate and generating small amounts of ATP (energy) and NADH (reducing power). It is a central pathway that produces important precursor metabolites: six-carbon compounds of glucose-6P and fructose-6P and three-carbon compounds of glycerone-P, glyceraldehyde-3P, glycerate-3P, phosphoenolpyruvate, and pyruvate. Acetyl-CoA, another important precursor metabolite, is produced by oxidative decarboxylation of pyruvate. When the enzyme genes of this pathway are examined in completely sequenced genomes, the reaction steps of three-carbon compounds from glycerone-P to pyruvate form a conserved core module, which is found in almost all organisms and which sometimes contains operon structures in bacterial genomes. Gluconeogenesis is a synthesis pathway of glucose from noncarbohydrate precursors. It is essentially a reversal of glycolysis with minor variations of alternative paths.

## Modules complete in this genome
* Glycolysis, core module involving three-carbon compounds (M00002)
* Gluconeogenesis, oxaloacetate => fructose-6P (M00003)
* Glycolysis (Embden-Meyerhof pathway), glucose => pyruvate (M00001)
* Pyruvate oxidation, pyruvate => acetyl-CoA (M00307)

## Related pathways
* Citrate cycle (TCA cycle); Pentose phosphate pathway; Starch and sucrose metabolism; Pyruvate metabolism; Propanoate metabolism; Carbon fixation by Calvin cycle
